MapMan bin: Photosynthesis > photophosphorylation > cytochrome b6/f complex > assembly > assembly factor (DAC)
Species: Zostera marina
Database: MapMan bin assignment (PLAZA 5.0)
Identifier: 1.1.2.9.6
Parent bin: Photosynthesis > photophosphorylation > cytochrome b6/f complex > assembly

Genes assigned to this bin (1):
- Zosma02g16690
